A KEGG organism pathway
Organism: Veillonella orientalis (Prokaryotes > Bacteria > other Bacillota > Veillonella)
The steps and any description are KEGG's general ones. This genome's genes are matched to them by orthology.

Reaction sequence 1 (genes listed for only part of it):
Step 1: GTP => Formamidopyrimidine nucleoside triphosphate. GTP + H2O <=> Formamidopyrimidine nucleoside triphosphate (R00428, EC 3.5.4.16). Catalysed by GTP cyclohydrolase IA: folE (VEIS_13300).
Step 2: Formamidopyrimidine nucleoside triphosphate => 2,5-Diaminopyrimidine nucleoside triphosphate. Formamidopyrimidine nucleoside triphosphate + H2O <=> 2,5-Diaminopyrimidine nucleoside triphosphate + Formate (R05046, EC 3.5.4.16). Catalysed by GTP cyclohydrolase IA: folE.
Step 3: 2,5-Diaminopyrimidine nucleoside triphosphate <=> 2,5-Diamino-6-(5'-triphosphoryl-3',4'-trihydroxy-2'-oxopentyl)-amino-4-oxopyrimidine (R05048, EC 3.5.4.16). Catalysed by GTP cyclohydrolase IA: folE.
Step 4: 2,5-Diamino-6-(5'-triphosphoryl-3',4'-trihydroxy-2'-oxopentyl)-amino-4-oxopyrimidine => 7,8-Dihydroneopterin 3'-triphosphate. 7,8-Dihydroneopterin 3'-triphosphate + H2O <=> 2,5-Diamino-6-(5'-triphosphoryl-3',4'-trihydroxy-2'-oxopentyl)-amino-4-oxopyrimidine (R04639, EC 3.5.4.16). Catalysed by GTP cyclohydrolase IA: folE.
Step 5: 7,8-Dihydroneopterin 3'-triphosphate => Dihydroneopterin phosphate. Reaction R04638. No gene is listed for this step.
Step 6: Dihydroneopterin phosphate => 7,8-Dihydroneopterin. Reaction R04621. No gene is listed for this step.
Step 7: 7,8-Dihydroneopterin => 6-(Hydroxymethyl)-7,8-dihydropterin. 7,8-Dihydroneopterin <=> Glycolaldehyde + 6-(Hydroxymethyl)-7,8-dihydropterin (R03504, EC 4.1.2.25). Catalysed by 7,8-dihydroneopterin aldolase/epimerase/oxygenase: folB (VEIS_13280).
Step 8: 6-(Hydroxymethyl)-7,8-dihydropterin => 6-Hydroxymethyl-7,8-dihydropterin diphosphate. ATP + 6-(Hydroxymethyl)-7,8-dihydropterin <=> AMP + 6-Hydroxymethyl-7,8-dihydropterin diphosphate (R03503, EC 2.7.6.3). Catalysed by 2-amino-4-hydroxy-6-hydroxymethyldihydropteridine diphosphokinase: folK (VEIS_13270).
Step 9: From the product of step 7: 6-(Hydroxymethyl)-7,8-dihydropterin => Dihydropteroate. 6-(Hydroxymethyl)-7,8-dihydropterin + 4-Aminobenzoate <=> Dihydropteroate + H2O (R03066, EC 2.5.1.15). Catalysed by dihydropteroate synthase: sul (VEIS_13290).
Step 10: From the product of step 8: 6-Hydroxymethyl-7,8-dihydropterin diphosphate => Dihydropteroate. 6-Hydroxymethyl-7,8-dihydropterin diphosphate + 4-Aminobenzoate <=> Diphosphate + Dihydropteroate (R03067, EC 2.5.1.15). Catalysed by dihydropteroate synthase: sul.
Step 11: Dihydropteroate => Dihydrofolate. ATP + Dihydropteroate + L-Glutamate <=> ADP + Orthophosphate + Dihydrofolate (R02237, EC 6.3.2.12, 6.3.2.17). Catalysed by dihydrofolate synthase / folylpolyglutamate synthase: VEIS_10110.
Step 12: Dihydrofolate <=> Tetrahydrofolate. Tetrahydrofolate + NAD+ <=> Dihydrofolate + NADH + H+ (R00936, EC 1.5.1.3). Catalysed by dihydrofolate reductase: dfrA (VEIS_13680). Alternatively: Tetrahydrofolate + NADP+ <=> Dihydrofolate + NADPH + H+ (R00939, EC 1.5.1.3). Catalysed by dihydrofolate reductase: dfrA.

Reaction sequence 2 (genes listed for only part of it):
Step 1: GTP => Formamidopyrimidine nucleoside triphosphate. Reaction R00428 (folE), as in step 1 of reaction sequence 1.
Step 2: Formamidopyrimidine nucleoside triphosphate => 2,5-Diaminopyrimidine nucleoside triphosphate. Reaction R05046 (folE), as in step 2 of reaction sequence 1.
Step 3: 2,5-Diaminopyrimidine nucleoside triphosphate => 2,5-Diamino-6-(5'-triphosphoryl-3',4'-trihydroxy-2'-oxopentyl)-amino-4-oxopyrimidine. Reaction R05048 (folE), as in step 3 of reaction sequence 1.
Step 4: 2,5-Diamino-6-(5'-triphosphoryl-3',4'-trihydroxy-2'-oxopentyl)-amino-4-oxopyrimidine => 7,8-Dihydroneopterin 3'-triphosphate. Reaction R04639 (folE), as in step 4 of reaction sequence 1.
Step 5: 7,8-Dihydroneopterin 3'-triphosphate => 6-Carboxy-5,6,7,8-tetrahydropterin. Reaction R09959. No gene is listed for this step.
Step 6: 6-Carboxy-5,6,7,8-tetrahydropterin => 7-Carboxy-7-carbaguanine. Reaction R10002. No gene is listed for this step.
Step 7: 7-Carboxy-7-carbaguanine => 7-Cyano-7-carbaguanine. 2 ATP + Ammonia + 7-Carboxy-7-carbaguanine <=> 2 AMP + 2 Diphosphate + 7-Cyano-7-carbaguanine (R09978, EC 6.3.4.20). Catalysed by 7-cyano-7-deazaguanine synthase: VEIS_15380.
Step 8: 7-Cyano-7-carbaguanine => 7-Aminomethyl-7-carbaguanine. 7-Aminomethyl-7-carbaguanine + 2 NADP+ <=> 7-Cyano-7-carbaguanine + 2 NADPH + 2 H+ (R07605, EC 1.7.1.13). Catalysed by 7-cyano-7-deazaguanine reductase: queF (VEIS_01300).

Reaction sequence 3 (genes listed for only part of it):
Step 1: GTP => (8S)-3',8-Cyclo-7,8-dihydroguanosine 5'-triphosphate. GTP + S-Adenosyl-L-methionine + Reduced acceptor <=> (8S)-3',8-Cyclo-7,8-dihydroguanosine 5'-triphosphate + 5'-Deoxyadenosine + L-Methionine + Acceptor (R09394, EC 4.1.99.22). Catalysed by GTP 3',8-cyclase: moaA (VEIS_10440).
Step 2: (8S)-3',8-Cyclo-7,8-dihydroguanosine 5'-triphosphate => Precursor Z. (8S)-3',8-Cyclo-7,8-dihydroguanosine 5'-triphosphate + H2O <=> Precursor Z + Diphosphate (R11372, EC 4.6.1.17). Catalysed by cyclic pyranopterin monophosphate synthase: VEIS_04850.
Step 3: Precursor Z => Molybdopterin. Reaction R09395. No gene is listed for this step.
Step 4: Molybdopterin => Adenylated molybdopterin. ATP + Molybdopterin <=> Diphosphate + Adenylated molybdopterin (R09726, EC 2.7.7.75). Catalysed by molybdopterin adenylyltransferase: moaB (VEIS_13470).
Step 5: Adenylated molybdopterin => Molybdoenzyme molybdenum cofactor. Adenylated molybdopterin + Molybdate <=> Molybdoenzyme molybdenum cofactor + AMP + H2O (R09735, EC 2.10.1.1). Catalysed by molybdopterin molybdotransferase: moeA (VEIS_05160).

Further reactions:
  GTP => 2,5-Diamino-6-(5-phospho-D-ribosylamino)pyrimidin-4(3H)-one. GTP + 4 H2O <=> Formate + 2,5-Diamino-6-(5-phospho-D-ribosylamino)pyrimidin-4(3H)-one + 2 Orthophosphate (R00425, EC 3.5.4.25). Catalysed by 3,4-dihydroxy 2-butanone 4-phosphate synthase / GTP cyclohydrolase II: ribA (VEIS_07010).
  7,8-Dihydroneopterin => 7,8-Dihydroxanthopterin. 7,8-Dihydroneopterin + Oxygen <=> 7,8-Dihydroxanthopterin + Formate + Glycolaldehyde (R11037, EC 1.13.11.81). Catalysed by 7,8-dihydroneopterin aldolase/epimerase/oxygenase: folB.
  7,8-Dihydroneopterin <=> 7,8-Dihydromonapterin (R11073, EC 5.1.99.8). Catalysed by 7,8-dihydroneopterin aldolase/epimerase/oxygenase: folB.
  Dihydrofolate <=> Folate. Dihydrofolate + NAD+ <=> Folate + NADH + H+ (R02235, EC 1.5.1.3). Catalysed by dihydrofolate reductase: dfrA.
  Folate => Tetrahydrofolate. Tetrahydrofolate + 2 NAD+ <=> Folate + 2 NADH + 2 H+ (R00937, EC 1.5.1.3). Catalysed by dihydrofolate reductase: dfrA.
  Tetrahydrofolate <=> THF-L-glutamate. ATP + Tetrahydrofolate + L-Glutamate <=> ADP + Orthophosphate + THF-L-glutamate (R00942, EC 6.3.2.17). Catalysed by dihydrofolate synthase / folylpolyglutamate synthase: VEIS_10110.
  Folate => Tetrahydrofolate. Tetrahydrofolate + 2 NADP+ <=> Folate + 2 NADPH + 2 H+ (R00940, EC 1.5.1.3). Catalysed by dihydrofolate reductase: dfrA.
  Dihydrofolate <=> Folate. Dihydrofolate + NADP+ <=> Folate + NADPH + H+ (R02236, EC 1.5.1.3). Catalysed by dihydrofolate reductase: dfrA.
  7,8-Dihydrobiopterin => Tetrahydrobiopterin. Tetrahydrobiopterin + NADP+ <=> 7,8-Dihydrobiopterin + NADPH + H+ (R11765, EC 1.5.1.3). Catalysed by dihydrofolate reductase: dfrA.
  Molybdoenzyme molybdenum cofactor => Guanylyl molybdenum cofactor. Molybdoenzyme molybdenum cofactor + GTP <=> Guanylyl molybdenum cofactor + Diphosphate (R11581, EC 2.7.7.77). Catalysed by molybdopterin-guanine dinucleotide biosynthesis protein: VEIS_05150.
  Molybdoenzyme molybdenum cofactor => Cytidylyl molybdenum cofactor. Molybdoenzyme molybdenum cofactor + CTP <=> Cytidylyl molybdenum cofactor + Diphosphate (R11582, EC 2.7.7.76). Catalysed by molybdenum cofactor cytidylyltransferase: VEIS_02710.
  THF-polyglutamate <=> THF-polyglutamate. ATP + THF-polyglutamate(n) + L-Glutamate <=> ADP + Orthophosphate + THF-polyglutamate(n+1) (R04241, EC 6.3.2.17). Catalysed by dihydrofolate synthase / folylpolyglutamate synthase: VEIS_10110.

Name of this pathway: Folate biosynthesis - Veillonella orientalis
KEGG pathway vor00790
Class: Metabolism > Metabolism of cofactors and vitamins
